# shha
Organism: Danio rerio
Protein name: Sonic hedgehog protein

Receptors in cell-cell communication lists:
- boc: listed by ConnectomeDB2025; inferred from the human pair; PMID 16647304, 17086203
- cdon: listed by ConnectomeDB2025; inferred from the human pair; PMID 16647304, 17086203, 20519495
- gas1a: listed by ConnectomeDB2025; inferred from the human pair; PMID 25535338
- gpc1b: listed by ConnectomeDB2025; inferred from the human pair; PMID 23931997
- gpc5a: listed by ConnectomeDB2025; inferred from the human pair; PMID 21339334
- gpc6a: listed by ConnectomeDB2025; inferred from the human pair; PMID 28696225
- hhip: listed by ConnectomeDB2025; inferred from the human pair; PMID 10050855
- lrp2a: listed by ConnectomeDB2025; inferred from the human pair; PMID 22340494
- ptch1 (Protein patched homolog 1): listed by ConnectomeDB2025; inferred from the human pair; PMID 10050855, 9811851
- ptch1+smo: listed by CellChatDB; HH signalling; secreted signaling; KEGG: mmu04340; PMID 25701396
- ptch2: listed by ConnectomeDB2025; inferred from the human pair; PMID 9811851
- ptch2+smo: listed by CellChatDB; HH signalling; secreted signaling; KEGG: mmu04340; PMID 25701396